DNA replication in Allotamlana fucoidanivorans

Class: Genetic information processing. Proteins placed by automatic annotation (unreviewed entries).

Member: ribonucleoside-diphosphate reductase (EC 1.17.4.1). Genes: FGF67_06230 (A0A5C4SMT5)
  a 2'-deoxyribonucleoside 5'-diphosphate + [thioredoxin]-disulfide + H2O = a ribonucleoside 5'-diphosphate + [thioredoxin]-dithiol [RHEA:23252]
Other members. Genes: FGF67_06225 (A0A5C4SPI2)
